Vitamin B6 metabolism - Dietzia cinnamea
KEGG pathway dcd00750
Organism: Dietzia cinnamea (Prokaryotes > Bacteria > Actinomycetota > Dietzia)
The steps and any description are KEGG's general ones. This genome's genes are matched to them by orthology.
Only part of this genome's gene assignments is listed here.
Class: Metabolism > Metabolism of cofactors and vitamins

Reactions:
2-Oxo-3-hydroxy-4-phosphobutanoate <=> O-Phospho-4-hydroxy-L-threonine. O-Phospho-4-hydroxy-L-threonine + 2-Oxoglutarate <=> 2-Oxo-3-hydroxy-4-phosphobutanoate + L-Glutamate (R05085, EC 2.6.1.52). Catalysed by phosphoserine aminotransferase: serC (VYL96_04175).
D-Ribose 5-phosphate + D-Glyceraldehyde 3-phosphate + L-Glutamine => Pyridoxal phosphate. D-Ribose 5-phosphate + D-Glyceraldehyde 3-phosphate + L-Glutamine <=> Pyridoxal phosphate + L-Glutamate + 3 H2O + Orthophosphate (R10089, EC 4.3.3.6). Catalysed by pyridoxal 5'-phosphate synthase pdxS subunit: pdxS (VYL96_08455); pyridoxal 5'-phosphate synthase pdxT subunit: pdxT (VYL96_08445).
O-Phospho-4-hydroxy-L-threonine => 4-Hydroxy-L-threonine. O-Phospho-4-hydroxy-L-threonine + H2O <=> 4-Hydroxy-L-threonine + Orthophosphate (R05086, EC 4.2.3.1). Catalysed by threonine synthase: thrC (VYL96_09600).

Modules complete in this genome:
Pyridoxal phosphate biosynthesis, R5P + glyceraldehyde-3P + glutamine => pyridoxal-P (M00916)
